MapMan bin: RNA processing > organelle machinery > RNA modification > C-to-U RNA editing > PPR-type RNA editing factor activities > RNA editing factor (MEF29)
Species: Glycine max
Database: MapMan bin assignment (PLAZA 5.0)
Identifier: 16.11.3.3.4.22
Parent bin: RNA processing > organelle machinery > RNA modification > C-to-U RNA editing > PPR-type RNA editing factor activities

Genes assigned to this bin (1):
- LOC100795074 (pentatricopeptide repeat-containing protein At4g30700)
